5-phospho-alpha-D-ribose 1-diphosphate biosynthesis in Streptomyces capillispiralis

Class: Metabolic intermediate biosynthesis. Proteins placed by automatic annotation (unreviewed entries).

Sub-pathway: 5-phospho-alpha-D-ribose 1-diphosphate from D-ribose 5-phosphate (route I)
Step 1 of 1: ribose-phosphate diphosphokinase (EC 2.7.6.1). Genes: prs (FHX78_113991, A0A561TIQ1)
  D-ribose 5-phosphate + ATP = 5-phospho-alpha-D-ribose 1-diphosphate + AMP + H(+) [RHEA:15609]
